RNA polymerase - Ruania suaedae
KEGG pathway rsua03020
Organism: Ruania suaedae (Prokaryotes > Bacteria > Actinomycetota > Ruania)
Genes are placed on KEGG's reference pathway by orthology. The organism may not use every step.
Class: Genetic Information Processing > Transcription

[Genes]
- rpoB (LQF12_13210): DNA-directed RNA polymerase subunit beta [K03043; EC 2.7.7.6]
- LQF12_13205: DNA-directed RNA polymerase subunit beta' [K03046; EC 2.7.7.6]
- LQF12_13025: DNA-directed RNA polymerase subunit alpha [K03040; EC 2.7.7.6]
- rpoZ (LQF12_08280): DNA-directed RNA polymerase subunit omega [K03060; EC 2.7.7.6]
